Organism: Actinoplanes octamycinicus. Proteins placed by automatic annotation (unreviewed entries).

Member: 5-amino-6-(D-ribitylamino)uracil--L-tyrosine 4-hydroxyphenyl transferase (EC 2.5.1.147); 7,8-didemethyl-8-hydroxy-5-deazariboflavin synthase (EC 4.3.1.32). Genes: BJY16_002551 (A0A7W7GVP6)
  5-amino-6-(D-ribitylamino)uracil + L-tyrosine + S-adenosyl-L-methionine = 5-amino-5-(4-hydroxybenzyl)-6-(D-ribitylimino)-5,6-dihydrouracil + 2-iminoacetate + 5'-deoxyadenosine + L-methionine + H(+) [RHEA:55200]
  5-amino-5-(4-hydroxybenzyl)-6-(D-ribitylimino)-5,6-dihydrouracil + S-adenosyl-L-methionine = 7,8-didemethyl-8-hydroxy-5-deazariboflavin + 5'-deoxyadenosine + L-methionine + NH4(+) + H(+) [RHEA:55204]

Pathway: coenzyme F0 biosynthesis (cofactor biosynthesis) in Actinoplanes octamycinicus.
